Glycogen biosynthesis in Arcicella rosea

Class: Glycan biosynthesis. Proteins placed by automatic annotation (unreviewed entries).

Other members. Genes: glgB (HNP25_003360, A0A841EQY4)
